A KEGG organism pathway
Organism: Mycetocola spongiae (Prokaryotes > Bacteria > Actinomycetota > Mycetocola)
The steps and any description are KEGG's general ones. This genome's genes are matched to them by orthology.

Reactions:
  Propanoyl-CoA <=> Propenoyl-CoA. Propanoyl-CoA + Oxygen <=> Propenoyl-CoA + Hydrogen peroxide (R12356, EC 1.3.3.6). Catalysed by acyl-CoA oxidase: KXZ72_11000.
  beta-Alanine <=> 3-Oxopropanoate. beta-Alanine + 2-Oxoglutarate <=> 3-Oxopropanoate + L-Glutamate (R00908, EC 2.6.1.19). Catalysed by 4-aminobutyrate aminotransferase / (S)-3-amino-2-methylpropionate transaminase / 5-aminovalerate transaminase: gabT (KXZ72_07985).
  L-Aspartate => beta-Alanine. L-Aspartate <=> beta-Alanine + CO2 (R00489, EC 4.1.1.15). Catalysed by glutamate decarboxylase: KXZ72_01825.
  3-Ureidopropionate <=> beta-Alanine. 3-Ureidopropionate + H2O <=> beta-Alanine + CO2 + Ammonia (R00905, EC 3.5.1.6). Catalysed by beta-ureidopropionase / N-carbamoyl-L-amino-acid hydrolase: KXZ72_04970.
  3-Aminopropanal => beta-Alanine. 3-Aminopropanal + NAD+ + H2O <=> beta-Alanine + NADH + H+ (R00904, EC 1.2.1.3). Catalysed by aldehyde dehydrogenase (NAD+): KXZ72_13655.
  4-Aminobutyraldehyde => 4-Aminobutanoate. 4-Aminobutyraldehyde + NAD+ + H2O <=> 4-Aminobutanoate + NADH + H+ (R02549, EC 1.2.1.3). Catalysed by aldehyde dehydrogenase (NAD+): KXZ72_13655.

This pathway is beta-Alanine metabolism - Mycetocola spongiae.
KEGG pathway mspo00410
Class: Metabolism > Metabolism of other amino acids
